A pathway in Pan troglodytes.

Interactions (the order is not curated; it follows the arrows of the diagram):
1. (ptr-mir-16-1 (MIR16-1), ptr-mir-16-2 (MIR16-2)) leads to (CHORDC1, TMEM43, UBE2V1, GNL3L, GPAM, UBE2S, RTN4, MRPL20, PISD, CACNA2D1, SLC38A1, SEC24A, PLK1, CDK5RAP1, GFM1, FNDC3B, HARS1, ARHGDIA, SLC12A2, SLC25A22, HMOX1, GALNT7, SHOC2, RFT1, NAA15, PAFAH1B2, SNX15, RARS1, FGF2, TXN2, PPIF, NOTCH2, GFPT1, PSAT1, KPNA3, SRPRB, IFRD1, C1H1orf56, ZNF622, KCNN4, LAMC1, ACP2, TPM3, PPP2R5C, TNFSF9, PNP, PURA, IPO4, LAMTOR3, ATG9A, LUZP1, ABHD10, EIF4E, NPR3, UBE4A, SPTLC1, PANX1, EGFR, UTP15, ABCF2, GSTM4, RAB30, YIF1B, NAPG, TMEM109, LAMTOR5, VTI1B, ITGA2, IGF2R, SERPINE2)
2. (ptr-mir-1-1 (MIR1-1), MIR1-2) leads to (MTHFD2, PNP, ADPGK, EGFR, RFT1, NOTCH2, CORO1C, ARID1A, PDLIM7, BCKDHB, TPM1, CSRP1, EHMT2, GPD2, POLA2, SH3BGRL3, ASH2L, ANPEP, ANP32B, TPM2, DDX5, CTSC, NRP1, MRC2, MTX1, G6PD, SRSF9, SAC3D1, ATP6V0A1, NELFCD, GOLGA7, ABHD11, AP3D1, KCNQ1, PTPRF, SSNA1, DNAJB1, PTMA (LOC129136848), ANXA2, EHMT1, TPM4, POM121 (LOC745060), WDR11, AXL, DHX15, SLC25A22, SYNE1, GNPNAT1, CPOX, HDAC4, ADAR, MOV10, PWP1, MET, ARF4, WDFY1, COIL, ARCN1, SLC25A1, IQGAP3, CAP1, SNX6, TPM3, PTBP2, BRI3BP, SFXN1, CAND1, LRRC8A, UNC93B1, PTBP1, UHRF1, PICALM, CDCP1, AP3B1, YWHAQ, HACD3, PPIB, GAK, ARID2, FERMT2)
3. MIRLET7B leads to (CAPG, MRM1, TYMS, POLR2C, MTRR, MARS2, IPO4, RHOG, PXDN, SCYL1, NXN, KRAS, SLC25A24, FADS2, VPS39, IGF2BP1, PRIM1, CDIPT, UHRF1, CSDE1, SLC25A13, POLD2, CALCOCO2, AURKB, AARSD1, POM121 (LOC745060), MRPS33, CHMP2A, ATP6V0A1, SLC1A4, RRP8, HMGA1 (LOC741112), ATAD3B, MTPN, SLC25A32, RHOB, GYS1, GRPEL2, TRMT1, SNAP23, NEDD4, TTC9C, ATP6V1F, CARHSP1, ANAPC1, COMMD9, DHX57, CIAO2A, PGRMC1, SIGMAR1, GTPBP3, CSNK1D, TAF9B, SPRYD4, RDH10, SLC25A1, SPCS3, AKAP8, MRPS24, PPP1R7, CDKAL1, IFRD1, DOCK5, OTULINL, GEMIN7, CCND1, FNDC3A, RBM19)
4. ptr-mir-155 (MIR155) leads to (PHC2, ARL10, FMNL2, CDK5RAP3 (LOC741786), HSDL1, FAR1, PDLIM5, TNFRSF10A, PPP5C, RCN2, RAI14, RAB6A, FADS1, CYP51A1, BACH1, DHX40, RAB34, WDFY1, ATP6V1C1, RCOR1, SH3BP4, TXNRD1, CBFB, CUL4B, DCAF7, BET1, MYO10, DNAJB1, TBCA, PTPRJ, AMIGO2, NT5E, MPZL1, SMAD1, NARS1, PKN2, ARFIP1, BRPF3, POLE4, LPL, TRIP13, GNA13, RAB5C, LY6K, SDCBP, RAB27B, TM6SF1, PLXND1, MET, MSI2, ATG3, PDE3A, SNAP29, PICALM, VAMP3, RHEB, MYO1E, CEBPB, METTL7A (TMT1A), SCAMP1, CTNNB1, RAB23, ANKFY1, SYNE2, HSD17B12, LCLAT1, CHAF1A, CLDN1, ARFIP2, ARID2, TP53INP1, MATR3, PRKCI, TRAM1, SYPL1, UBE2J1)
5. (ptr-let-7a-1 (MIRLET7A-1), ptr-let-7a-2 (MIRLET7A-2), MIRLET7A3) leads to NF2
6. (ptr-mir-101-1 (MIR101-1), ptr-mir-101-2 (MIR101-2)) leads to (EZH2 / Enx-1, MYCN)
7. ptr-mir-30a (MIR30A) leads to (ELMOD2, ADPGK, IFRD1, PNP, TMED3, NAPG, SLC38A1, MBNL1, ATP2A2, NCEH1, HNRNPM, PTPA, TMED2, UAP1, SLC12A4, MET, STRN, SLC38A2, GNAI2, C1H1orf56, POGLUT3, FRG1, PAFAH1B2, SEC62, CNOT9, THEM4, WNT5A, RAD23B, MYO10, PTRH1, ATRX, FXR2, SLC9A3R2 (NHERF2), SYPL1, TMED7, PGM1, TMEM59, NPR3, TMEM41B, CHD1, MPDU1, LTN1, AP2A1, NUCB1, TMED10, SLC4A7, NT5E, PPP3R1, ITGA2, RAB27B, GPD2, PPP3CA, ANPEP, CBFB, CEP72, LMNB2, GALNT7, P4HA2, NCL (NUCLEOLIN), SEC23A, STX7, NT5C3A, CPNE8, IDH1, DOCK7, MAT2A, SLC4A10, GALNT1, NUFIP2, PRPF40A, TNFAIP2, TNFRSF10B, RBMS1, CDCP1)
8. (ptr-mir-181a-1 (MIR181A-1), ptr-mir-181b-1 (MIR181B-1), ptr-mir-181b-2 (MIR181B-2), ptr-mir-181c (MIR181C), MIR181D, ptr-mir-181a-2 (MIR181A-2)) leads to TCL1A
9. ptr-mir-130a (MIR130A) leads to (MEOX2, HOXA5)
10. (ptr-mir-199a-1 (MIR199A-1), ptr-mir-199a-2 (MIR199A-2)) leads to MET
11. (ptr-mir-133a-1 (MIR133A-1), ptr-mir-133a-2 (MIR133A-2)) leads to PKM
12. (ptr-mir-20a (MIR20A), ptr-mir-20b (MIR20B)) leads to E2F1
13. (ptr-mir-26a-1 (MIR26A-1), ptr-mir-26a-2 (MIR26A-2)) leads to (SMAD1, PLAG1, Ezh2)
14. ptr-mir-30a (MIR30A) leads to (TUBA1A, WDR82, SLC7A6, CDK6, CCN1, VEZT)
15. ptr-mir-221 leads to (CDKN1B, CDKN1C, KIT)
16. ptr-mir-133b (MIR133B) leads to PKM
17. ptr-mir-199b leads to LAMC2
18. (ptr-mir-129-1 (MIR129-1), ptr-mir-129-2 (MIR129-2)) leads to AGO3
19. ptr-mir-20a (MIR20A) leads to TGFBR2
20. ptr-let-7e (MIRLET7E) leads to SMC1A
21. ptr-mir-103-1 (MIR103-1) leads to FBXW11
22. ptr-mir-26b (MIR26B) leads to (NOTCH1, CYP1B1)
23. ptr-mir-222 leads to (KIT, CDKN1B, CDKN1C)
24. ptr-mir-150 (MIR150) leads to MYB
25. (MIR138-1, ptr-mir-138 (MIR138)) leads to TERT
26. ptr-mir-34a (MIR34A) leads to (CCND1, E2F3, CDK6)
27. MIR19B2 leads to (HIPK3, MYLIP)
28. MIR20B leads to (MYLIP, ARID4B, CDKN1A, HIPK3)
29. MIR106A leads to (ARID4B, RB1, HIPK3, CDKN1A, MYLIP)
30. ptr-let-7g (MIRLET7G) leads to IGF2BP1
31. (MIR15A, ptr-mir-15b (MIR15B)) leads to (DMTF1, BCL2)
32. MIR29A leads to (DNMT3A, BACE1, DNMT3B)
33. ptr-mir-140 (MIR140) leads to HDAC4
34. ptr-mir-223 (MIR223) leads to NFIA
35. ptr-mir-1-1 (MIR1-1) leads to (G6PD, BDNF)
36. (MIR124-1, ptr-mir-124a (MIR124A), MIR124-3) leads to (RDH10, LAMC1, MAGT1, SUCLG2, ELOVL5, VAMP3, ACAA2, MAPK14, RAVER2, MTPN, CD164, GAS2L1, SERP1, ATP6V0E1)
37. ptr-mir-370 (MIR370) leads to MAP3K8
38. ptr-mir-21 (MIR21) leads to (PDCD4, TPM1)
39. ptr-mir-106b (MIR106B) leads to CDKN1A
40. ptr-mir-15b (MIR15B) leads to BCL2
41. MIR141 leads to CLOCK
42. (ptr-mir-29b-2 (MIR29B-2), ptr-mir-29b-1 (MIR29B-1)) leads to (DNMT3B, MCL1)
43. ptr-mir-92-2 (MIR92-2) leads to (HIPK3, MYLIP)
44. ptr-mir-372 (MIR372) leads to CDKN1A
45. (ptr-mir-9-1 (MIR9-1), MIR9-2, MIR9-3) leads to BACE1
46. ptr-mir-200a (MIR200A) leads to (GEMIN2, ZEB1)
47. ptr-mir-107 (MIR107) leads to (BACE1, NFIA)
48. (ptr-mir-16-1 (MIR16-1), ptr-mir-16-2 (MIR16-2)) leads to (TPPP3, BCL2)
49. ptr-mir-143 (MIR143) leads to (MAPK12, MAPK7)
50. (ptr-mir-23a (MIR23A), ptr-mir-23b (MIR23B)) leads to (CXCL12, ATAT1)
51. ptr-mir-375 (MIR375) leads to (C1QBP, ADIPOR2, USP1, MTPN)
52. ptr-mir-29b-1 (MIR29B-1) leads to (BACE1, DNMT3A)
53. MIR122 leads to TRPV6
54. MIR200B leads to ZEB1
55. ptr-mir-145 (MIR145) leads to IRS1
56. ptr-mir-17 (MIR17) leads to (NCOA3, E2F1, CDKN1A)
57. ptr-mir-23b (MIR23B) leads to NOTCH1
58. MIR192 leads to GEMIN2
59. ptr-mir-126 (MIR126) leads to VCAM1
60. ptr-mir-29c (MIR29C) leads to (DNMT3B, LAMC1, TDG, DNMT3A, COL4A2, SRSF10)
61. MIR200C leads to (ZEB1, GEMIN2)
62. (ptr-mir-148a (MIR148A), ptr-mir-148b (MIR148B)) leads to DNMT3B
63. ptr-mir-378a (MIR378A) leads to TUSC2
64. (MIR3074, MIR24-2) leads to (MAPK14, NOTCH1, CDKN2A / INK4a , p16, DHFR)
65. ptr-mir-127 (MIR127) leads to BCL6
66. (ptr-mir-196a-1 (MIR196A-1), ptr-mir-196a-2 (MIR196A-2), ptr-mir-196b (MIR196B)) leads to HOXD8
67. MIR520H leads to ABCG2

Also drawn, without a connecting line: AKAP8; ATAD3B; MIR155

Genes and proteins (492): PHC2, MTHFD2, CHORDC1, HOXD8, ARL10, PNP, ADPGK, MIRLET7G, SMAD1, RDH10, PKM, CAPG, FMNL2, EGFR, RFT1, LOC741786, EZH2, MRM1, ELMOD2, TMEM43, UBE2V1, LAMC1, GNL3L, NOTCH2, CORO1C, HIPK3, ARID1A, HSDL1, TUSC2, DNMT3B, TYMS, MAGT1, TUBA1A, PDLIM7, GPAM, IFRD1, ZEB1, MIR106B, BACE1, BCKDHB, IRS1, FAR1, POLR2C, PDLIM5, CDKN1A, TPM1, SUCLG2, MAP3K8, UBE2S, MTRR, MEOX2, AGO3, DNMT3A, ABCG2, TMED3, NAPG, ELOVL5, TNFRSF10A, PPP5C, MARS2, SLC38A1, RCN2, RAI14, RTN4, MRPL20, RAB6A, MBNL1, FADS1, NCOA3, PISD, IPO4, WDR82, PDCD4, CSRP1, CYP51A1, RHOG, ATP2A2, ARID4B, RB1, BACH1, SLC7A6, EHMT2, NCEH1, MYLIP, E2F1, HNRNPM, DHX40, PTPA, TMED2, GPD2, POLA2, PXDN, NOTCH1, SCYL1, NXN, UAP1, KRAS, SH3BGRL3, VCAM1, SLC12A4, MET, ptr-mir-221, CACNA2D1, TERT, DMTF1, ASH2L, RAB34, CCND1, STRN, WDFY1, ANPEP, SLC25A24, SLC38A2, SEC24A, ANP32B, PLK1, TPM2, DDX5, ATP6V1C1, FADS2, CTSC, CDK5RAP1, VPS39, SMC1A, GFM1, GNAI2, FNDC3B, NRP1, E2F3, HARS1, C1H1orf56, IGF2BP1, PRIM1, RCOR1, ARHGDIA, CDK6, SLC12A2, SH3BP4, SLC25A22, POGLUT3, FRG1, MRC2, HMOX1, TXNRD1, CDIPT, CBFB, UHRF1, PAFAH1B2, CUL4B, GALNT7, MTX1, SEC62, SHOC2, VAMP3, DCAF7, CXCL12, MCL1, BET1, CSDE1, MYO10, CNOT9, NAA15, THEM4, WNT5A, SLC25A13, CDKN1B, G6PD, SNX15, POLD2, SRSF9, RARS1, DNAJB1, FGF2, CLOCK, RAD23B, TBCA, PTPRJ, SAC3D1, MYCN, AMIGO2, TXN2, CALCOCO2, PPIF, ATP6V0A1, NELFCD, NT5E, PTRH1, ATRX, AURKB, GOLGA7, MPZL1, FBXW11, GFPT1, AKAP8, FXR2, NHERF2, SYPL1, AARSD1, ABHD11, NARS1, ACAA2, CDKN1C, MAPK14, GEMIN2, TMED7, TDG, PSAT1, KPNA3, PKN2, ARFIP1, CYP1B1, PGM1, TRPV6, BRPF3, TMEM59, NPR3, SRPRB, AP3D1, KCNQ1, TMEM41B, LOC745060, PTPRF, MRPS33, ZNF622, CHD1, NFIA, SSNA1, MPDU1, ATAD3B, POLE4, CHMP2A, KCNN4, LTN1, LOC129136848, AP2A1, HDAC4, NUCB1, TMED10, SLC4A7, LPL, TRIP13, GNA13, KIT, SLC1A4, RRP8, LOC741112, RAVER2, PPP3R1, MTPN, TGFBR2, ACP2, ITGA2, ANXA2, TPM3, PPP2R5C, TNFSF9, EHMT1, HOXA5, SLC25A32, PLAG1, RHOB, RAB27B, RAB5C, TPM4, C1QBP, LY6K, TPPP3, PURA, SDCBP, GYS1, LAMTOR3, ATG9A, WDR11, CD164, TM6SF1, PLXND1, AXL, PPP3CA, MSI2, DHX15, ATG3, LUZP1, PDE3A, SNAP29, PICALM, SYNE1, ABHD10, GNPNAT1, BCL2, GAS2L1, GRPEL2, CPOX, EIF4E, TRMT1, UBE4A, SNAP23, CCN1, RHEB, SPTLC1, ADAR, CEP72, MOV10, LMNB2, NEDD4, PWP1, TTC9C, P4HA2, ATP6V1F, CARHSP1, ANAPC1, NUCLEOLIN, COMMD9, DHFR, DHX57, SEC23A, CIAO2A, PANX1, PGRMC1, STX7, MYO1E, NT5C3A, CEBPB, ARF4, UTP15, TMT1A, SIGMAR1, ABCF2, COIL, ARCN1, GTPBP3, SLC25A1, CSNK1D, GSTM4, IQGAP3, TAF9B, CAP1, CPNE8, RAB30, SPRYD4, IDH1, DOCK7, SCAMP1, CTNNB1, MAPK12, MAT2A, VEZT, SNX6, PTBP2, YIF1B, BDNF, COL4A2, SLC4A10, SPCS3, RAB23, MYB, BRI3BP, ANKFY1, MRPS24, SYNE2, HSD17B12, GALNT1, TCL1A, NUFIP2, SERP1, LCLAT1, PRPF40A, CHAF1A, TNFAIP2, SRSF10, CLDN1, ARFIP2, SFXN1, MAPK7, ADIPOR2, CAND1, NF2, ARID2, LRRC8A, TMEM109, UNC93B1, PTBP1, USP1, LAMTOR5, CDCP1, AP3B1, YWHAQ, TP53INP1, MATR3, PPP1R7, CDKAL1, TNFRSF10B, PRKCI, HACD3, PPIB, VTI1B, BCL6, GAK, LAMC2, ATP6V0E1, RBMS1, DOCK5, FERMT2, IGF2R, TRAM1, OTULINL, GEMIN7,
FNDC3A, RBM19, SERPINE2, ATAT1, UBE2J1, MIRLET7B, MIRLET7A-1, MIRLET7A-2, MIRLET7E, MIR155, MIR16-1, MIR16-2, MIR1-1, MIR1-2, MIR30A, MIR101-1, MIR101-2, MIR103-1, MIR106A, MIR107, MIR122, MIR124-1, MIR124A, MIR124-3, MIR126, MIR127, MIR148A, MIR148B, MIR145, MIR143, MIR141, MIR140, MIR138-1, MIR138, MIR15A, MIR15B, MIR133A-1, MIR133A-2, MIR133B, MIR196A-1, MIR196A-2, MIR196B, MIR129-1, MIR129-2, MIR130A, MIR192, MIR199A-1, MIR199A-2, ptr-mir-199b, MIR17, MIR181A-1, MIR181B-1, MIR181B-2, MIR181C, MIR181D, MIR181A-2, MIR150, MIR9-1, MIR9-2, MIR9-3, MIR375, MIR29B-1, MIR29C, MIR29B-2, MIR29A, MIR26A-1, MIR26A-2, MIR23A, MIR23B, MIR26B, MIR20A, MIR20B, MIR200A, MIR200B, MIR200C, MIR21, MIR3074, MIR24-2, MIR34A, MIR370, MIR372, MIR378A, MIR520H, ptr-mir-222, MIR223, MIR92-2

This is the pathway: miR-targeted genes in lymphocytes
Organism: Pan troglodytes. WikiPathways WP2004.
This pathway was inferred from Homo sapiens pathway WP2004.gpml (WP2004_r135698) with a 96.0% conversion rate.
Classified as: microRNA pathway; lymphocyte

This cataloge pathway was created using the database from "http://diana.cslab.ece.ntua.gr/tarbase/" with exclusions based on evidance type. This pathway only incldes miR targeted genes expressed in Lymphocyte cells. This pathway is meant for data mapping.

References:
- Skoufos G et al. . PMID 37986224